Organism: Wallemia ichthyophaga EXF-994. Proteins placed by automatic annotation (unreviewed entries).

Sub-pathway: (R)-mevalonate from acetyl-CoA
Step 3 of 3: hydroxymethylglutaryl-CoA reductase (NADPH) (EC 1.1.1.34). Genes: J056_002244 (R9AVM5)
  (R)-mevalonate + 2 NADP(+) + CoA = (3S)-3-hydroxy-3-methylglutaryl-CoA + 2 NADPH + 2 H(+) [RHEA:15989]

Pathway: (R)-mevalonate biosynthesis (metabolic intermediate biosynthesis) in Wallemia ichthyophaga EXF-994.
